# Protein homeostasis > autophagy > phagophore expansion > ATG12-ATG5-ATG16 conjugation system

Organism: Prasinoderma coloniale
Source: MapMan bin assignment (PLAZA 5.0)

Protein homeostasis > autophagy > phagophore expansion > ATG12-ATG5-ATG16 conjugation system > ubiquitin-fold protein (ATG12) (1):
- PRCOL_00003774

Protein homeostasis > autophagy > phagophore expansion > ATG12-ATG5-ATG16 conjugation system > regulatory factor (ATG16) (1):
- PRCOL_00006710

Identifier: 19.3.3.3
Parent bin: Protein homeostasis > autophagy > phagophore expansion
Child terms with annotated genes: Protein homeostasis > autophagy > phagophore expansion > ATG12-ATG5-ATG16 conjugation system > ubiquitin-fold protein (ATG12) (1); Protein homeostasis > autophagy > phagophore expansion > ATG12-ATG5-ATG16 conjugation system > regulatory factor (ATG16) (1)
